# DNA replication - Amycolatopsis orientalis
KEGG pathway aori03030
Organism: Amycolatopsis orientalis (Prokaryotes > Bacteria > Actinomycetota > Amycolatopsis)
The steps and any description are KEGG's general ones. This genome's genes are matched to them by orthology.
Class: Genetic Information Processing > Replication and repair

Genes:
SD37_27935: hypothetical protein [K02342; EC 2.7.7.7]
SD37_28275: DNA polymerase III subunit alpha [K02337; EC 2.7.7.7]
SD37_02165: DNA polymerase III subunit gamma/tau [K02343; EC 2.7.7.7]
SD37_02780: DNA polymerase III subunit delta' [K02341; EC 2.7.7.7]
SD37_31070: DNA polymerase III subunit delta [K02340; EC 2.7.7.7]
SD37_41780: DNA polymerase III subunit beta [K02338; EC 2.7.7.7]
SD37_02485: DNA polymerase III subunit beta [K02338; EC 2.7.7.7]
SD37_00345: replicative DNA helicase [K02314; EC 5.6.2.3]
SD37_30595: DNA primase [K02316; EC 2.7.7.101]
SD37_20540: hypothetical protein [K03111]
SD37_27095: single-stranded DNA-binding protein [K03111]
SD37_31625: single-stranded DNA-binding protein [K03111]
SD37_00380: single-stranded DNA-binding protein [K03111]
SD37_15780: ribonuclease HI [K03469; EC 3.1.26.4]
SD37_35370: bifunctional RNase H/acid phosphatase [K22316; EC 3.1.26.4, 3.1.3.73]
SD37_28980: ribonuclease HII [K03470; EC 3.1.26.4]
SD37_25440: DNA polymerase I [K02335; EC 2.7.7.7]
SD37_20720: DNA ligase (NAD(+)) LigA [K01972; EC 6.5.1.2]
SD37_09035: DNA ligase (NAD(+)) LigA [K01972; EC 6.5.1.2]
